beta-Alanine metabolism - Anaerobutyricum hallii
KEGG pathway ehl00410
Organism: Anaerobutyricum hallii (Prokaryotes > Bacteria > Clostridia > Anaerobutyricum)
The steps and any description are KEGG's general ones. This genome's genes are matched to them by orthology.
Class: Metabolism > Metabolism of other amino acids

Pyrimidine degradation, uracil => beta-alanine, thymine => 3-aminoisobutanoate (module M00046, complete in this genome)
1) Uracil <=> 5,6-Dihydrouracil. 5,6-Dihydrouracil + NAD+ <=> Uracil + NADH + H+ (R00977, EC 1.3.1.1). Catalysed by dihydropyrimidine dehydrogenase (NAD+) subunit PreT: EHLA_1851; dihydropyrimidine dehydrogenase (NAD+) subunit PreA: EHLA_1850.
2) 5,6-Dihydrouracil <=> 3-Ureidopropionate. 5,6-Dihydrouracil + H2O <=> 3-Ureidopropionate (R02269, EC 3.5.2.2). Catalysed by dihydropyrimidinase: EHLA_1849.
3) 3-Ureidopropionate <=> beta-Alanine. 3-Ureidopropionate + H2O <=> beta-Alanine + CO2 + Ammonia (R00905, EC 3.5.1.6). Catalysed by beta-ureidopropionase / N-carbamoyl-L-amino-acid hydrolase: EHLA_1846.
4) New starting compound: Thymine => (R)-5,6-Dihydrothymine. (R)-5,6-Dihydrothymine + NAD+ <=> Thymine + NADH + H+ (R11026, EC 1.3.1.1). Catalysed by dihydropyrimidine dehydrogenase (NAD+) subunit PreT: EHLA_1851; dihydropyrimidine dehydrogenase (NAD+) subunit PreA: EHLA_1850.
5) (R)-5,6-Dihydrothymine => (R)-3-Ureidoisobutyrate. (R)-5,6-Dihydrothymine + H2O <=> (R)-3-Ureidoisobutyrate (R03055, EC 3.5.2.2). Catalysed by dihydropyrimidinase: EHLA_1849.
6) (R)-3-Ureidoisobutyrate => (R)-3-Amino-2-methylpropanoate. (R)-3-Ureidoisobutyrate + H2O <=> (R)-3-Amino-2-methylpropanoate + CO2 + Ammonia (R04666, EC 3.5.1.6). Catalysed by beta-ureidopropionase / N-carbamoyl-L-amino-acid hydrolase: EHLA_1846.

Further reactions
  Propanoyl-CoA <=> Propenoyl-CoA. Electron-transferring flavoprotein + Propanoyl-CoA <=> Reduced electron-transferring flavoprotein + Propenoyl-CoA (R04432, EC 1.3.8.1). Catalysed by butyryl-CoA dehydrogenase: EHLA_0977, EHLA_0166.
  beta-Alanine <=> 3-Oxopropanoate. beta-Alanine + 2-Oxoglutarate <=> 3-Oxopropanoate + L-Glutamate (R00908, EC 2.6.1.19). Catalysed by 4-aminobutyrate aminotransferase / (S)-3-amino-2-methylpropionate transaminase / 5-aminovalerate transaminase: EHLA_3199.
  beta-Alanine => Pantothenate. ATP + (R)-Pantoate + beta-Alanine <=> AMP + Diphosphate + Pantothenate (R02473, EC 6.3.2.1). Catalysed by pantoate--beta-alanine ligase: EHLA_0339.
  L-Aspartate => beta-Alanine. L-Aspartate <=> beta-Alanine + CO2 (R00489, EC 4.1.1.11). Catalysed by aspartate 1-decarboxylase: EHLA_0340.

Modules complete in this genome
  Pyrimidine degradation, uracil => beta-alanine, thymine => 3-aminoisobutanoate (M00046)
